# Ca2
Organism: Rattus norvegicus (translated from human by orthology)
Modification: phosphorylation
Evidence: text mining, prediction, high-throughput screens or automatic expansion of pathway diagrams; not curated as such by hand; the effect may be indirect
Protein name: Carbonic anhydrase 2

Proteins and sites reported downstream:
Eef2: Thr57 [REACH, Sparser; PMID 7548224]
Ppp1r12a: Thr697 [REACH; PMID 19274524]
Ptk2: Tyr577 [REACH; PMID 14729052]
Shc1: Ser36 [REACH; PMID 20111892]
Smad2: Ser240 [REACH; PMID 11879191]